Organism: Zea mays Ki11
Source: MaizeGDB_E2P2_Ki11 E2P2 pathway table (computationally predicted pathway/genome database)

Reaction steps:
1. malonyl-CoA + linoleoyl-CoA + H+ => (11Z,14Z)-3-oxoicosadienoyl-CoA + CO2 + coenzyme A (EC 2.3.1.199)
   enzyme: very-long-chain 3-oxoacyl-CoA synthase, encoded by Zm00030ab005250, Zm00030ab006480, Zm00030ab009380, Zm00030ab010780, Zm00030ab018460, Zm00030ab026630, Zm00030ab046030, Zm00030ab048110, Zm00030ab054380, Zm00030ab056990, Zm00030ab070620, Zm00030ab134400, Zm00030ab163000, Zm00030ab163010, Zm00030ab167810, Zm00030ab179360, Zm00030ab183540, Zm00030ab191050, Zm00030ab213800, Zm00030ab224320, Zm00030ab242580, Zm00030ab255360, Zm00030ab260450, Zm00030ab281270, Zm00030ab297260, Zm00030ab297620, Zm00030ab311780, Zm00030ab315530, Zm00030ab320890, Zm00030ab344250, Zm00030ab345910, Zm00030ab346200, Zm00030ab355460, Zm00030ab382980, Zm00030ab388500, Zm00030ab394590, Zm00030ab401410, Zm00030ab402610, Zm00030ab415440, Zm00030ab417790
2. (11Z,14Z)-3-oxoicosadienoyl-CoA + NADPH + H+ => (3R)-hydroxy-(11Z,14Z)-icosa-11,14-dienoyl-CoA + NADP+ (EC 1.1.1.330)
   enzyme: very-long-chain 3-oxoacyl-CoA reductase, encoded by Zm00030ab001390, Zm00030ab017140, Zm00030ab022700, Zm00030ab123960, Zm00030ab184470, Zm00030ab202510, Zm00030ab247950, Zm00030ab308680, Zm00030ab319850, Zm00030ab381390, Zm00030ab384050, Zm00030ab394150, Zm00030ab424780
3. (3R)-hydroxy-(11Z,14Z)-icosa-11,14-dienoyl-CoA => (2E, 11Z,14Z)-icosa-2,11,14-trienoyl-CoA + H2O (EC 4.2.1.134)
   enzyme: very-long-chain (3R)-3-hydroxyacyl-CoA dehydratase, encoded by Zm00030ab124020, Zm00030ab338190, Zm00030ab353950, Zm00030ab383000
4. (2E, 11Z,14Z)-icosa-2,11,14-trienoyl-CoA + NADPH + H+ => (11Z,14Z)-icosa-11,14-dienoyl-CoA + NADP+ (EC 1.3.1.93)
   enzyme: very-long-chain enoyl-CoA reductase, encoded by Zm00030ab117350, Zm00030ab338180
5. (11Z,14Z)-icosa-11,14-dienoyl-CoA + a glycerolipid => a [glycerolipid]-(11Z,14Z)-icosa-11,14-dienoate + coenzyme A (EC 2.3.1)
   no enzyme is linked to this step in the database
6. a [glycerolipid]-(11Z,14Z)-icosa-11,14-dienoate + dioxygen + 2 ferrocytochrome b5 + 2 H+ => a [glycerolipid]-di-homo-γ-linolenate + 2 H2O + 2 ferricytochrome b5 (EC 1.14.19.4)
   no enzyme is linked to this step in the database
7. a [glycerolipid]-di-homo-γ-linolenate + 2 ferrocytochrome b5 + dioxygen + 2 H+ => a [glycerolipid]-arachidonate + 2 ferricytochrome b5 + 2 H2O (EC 1.14.19.30)
   no enzyme is linked to this step in the database

Genes (59): Zm00030ab005250, Zm00030ab006480, Zm00030ab009380, Zm00030ab010780, Zm00030ab018460, Zm00030ab026630, Zm00030ab046030, Zm00030ab048110, Zm00030ab054380, Zm00030ab056990, Zm00030ab070620, Zm00030ab134400, Zm00030ab163000, Zm00030ab163010, Zm00030ab167810, Zm00030ab179360, Zm00030ab183540, Zm00030ab191050, Zm00030ab213800, Zm00030ab224320, Zm00030ab242580, Zm00030ab255360, Zm00030ab260450, Zm00030ab281270, Zm00030ab297260, Zm00030ab297620, Zm00030ab311780, Zm00030ab315530, Zm00030ab320890, Zm00030ab344250, Zm00030ab345910, Zm00030ab346200, Zm00030ab355460, Zm00030ab382980, Zm00030ab388500, Zm00030ab394590, Zm00030ab401410, Zm00030ab402610, Zm00030ab415440, Zm00030ab417790, Zm00030ab001390, Zm00030ab017140, Zm00030ab022700, Zm00030ab123960, Zm00030ab184470, Zm00030ab202510, Zm00030ab247950, Zm00030ab308680, Zm00030ab319850, Zm00030ab381390, Zm00030ab384050, Zm00030ab394150, Zm00030ab424780, Zm00030ab124020, Zm00030ab338190, Zm00030ab353950, Zm00030ab383000, Zm00030ab117350, Zm00030ab338180

The pathway described above is: arachidonate biosynthesis IV (8-detaturase, lower eukaryotes)

Identifier: PWY-7601
Pathway class: Arachidonate Biosynthesis
Evidence in the reference record: computational

Summary (from the reference record of this pathway):
Summary from MetaCyc:

General Background

Long-chain polyunsaturated fatty acids (PUFAs) are fatty acid that have 13 or more carbon atoms and contain more than one double bond in their backbone. Mammals require PUFAs, and most can convert certain PUFAs to other forms, but all mammals depend on certain PUFAs in their diet. Those are called essential fatty acids, and are classified as either ω3 or ω6 fatty acids, depending on the distance of the last double bond from the end of the molecule.

PUFAs are not commonly found in higher plants, which typically produce saturated and mono-unsaturated long chain fatty acids as common constituents of their lipids. They are produced by many algae, lower ukaryotes, mosses and ferns, where they are found in all major glycerol lipids and represent major constituents of membranes [PMID 16728405]. They are also produced by some marine bacteria that are adapted to cold temperatures and high pressure.

Arachidonate (arachidonic acid) is a polyunsaturated ω-6 fatty acid with a 20-carbon chain and four cis-double bonds. It is produced de novo at high levels by mosses, by some lower eukaryotes (e.g. Euglena), and by some marine bacteria adapted to low temperatures and high pressures.

About this Pathway

The most common arachidonate synthesis pathway is the 6-desaturase/Δ6-elongase pathway, in which linoleate is first desaturated by a 6-desaturase to yield γ-linolenate, followed by a Δ6-elongation to produce di-homo-γ-linolenate and a second desaturation by a 5-desaturase to form arachidonate (see for example arachidonate biosynthesis I (6-desaturase, lower eukaryotes)). However, some of the organisms that produce arachidonate lack a 6-desaturase and utilize an alternative pathway that includes a Δ9 elongase and an 8-desaturase, as described in this pathway [PMID 10328826].

The Δ8 pathway has been described in the ciliated protozoan Tetrahymena pyriformis [PMID 5961271], in the soil amoebae Acanthamoeba sp. [PMID 4309952], in euglenoid species [PMID 14216427] and in the microalga Rebecca salina [PMID 17291553]. Interestingly, it has also been described in rat and human testis ([PMID 588579, 459715], but not in healthy breast tissue or brain.

See also icosapentaenoate biosynthesis V (8-desaturase, lower eukaryotes).
